A KEGG organism pathway
Organism: Salicibibacter cibarius (Prokaryotes > Bacteria > Bacilli > Salicibibacter)
Genes are placed on KEGG's reference pathway by orthology. The organism may not use every step.

Genes
recJ (HUG15_08845): single-stranded-DNA-specific exonuclease RecJ [K07462; EC 3.1.-.-]
ssb (HUG15_22565): single-stranded DNA-binding protein [K03111]
ssb (HUG15_21615): single-stranded DNA-binding protein [K03111]
recF (HUG15_00020): DNA replication/repair protein RecF [K03629]
recO (HUG15_09795): DNA repair protein RecO [K03584]
recR (HUG15_00465): recombination protein RecR [K06187]
recA (HUG15_12625): recombinase RecA [K03553]
polA (HUG15_17895): DNA polymerase I [K02335; EC 2.7.7.7]
ruvA (HUG15_08775): Holliday junction branch migration protein RuvA [K03550]
ruvB (HUG15_08780): Holliday junction branch migration DNA helicase RuvB [K03551; EC 5.6.2.4]
recG (HUG15_14370): ATP-dependent DNA helicase RecG [K03655; EC 5.6.2.4]
HUG15_08920: ATP-dependent RecD-like DNA helicase [K03581; EC 3.1.11.5]
dnaE (HUG15_18075): DNA polymerase III subunit alpha [K02337; EC 2.7.7.7]
HUG15_12800: PolC-type DNA polymerase III [K03763; EC 2.7.7.7]
dnaN (HUG15_00010): DNA polymerase III subunit beta [K02338; EC 2.7.7.7]
dnaX (HUG15_00455): DNA polymerase III subunit gamma/tau [K02343; EC 2.7.7.7]
holA (HUG15_09655): DNA polymerase III subunit delta [K02340; EC 2.7.7.7]
HUG15_00520: DNA polymerase III subunit delta' [K02341; EC 2.7.7.7]
priA (HUG15_14440): primosomal protein N' [K04066; EC 5.6.2.4]

Name of this pathway: Homologous recombination - Salicibibacter cibarius
KEGG pathway scia03440
Class: Genetic Information Processing > Replication and repair

Homologous recombination (HR) is essential for the accurate repair of DNA double-strand breaks (DSBs), potentially lethal lesions. HR takes place in the late S-G2 phase of the cell cycle and involves the generation of a single-stranded region of DNA, followed by strand invasion, formation of a Holliday junction, DNA synthesis using the intact strand as a template, branch migration and resolution. It is investigated that RecA/Rad51 family proteins play a central role. The breast cancer susceptibility protein Brca2 and the RecQ helicase BLM (Bloom syndrome mutated) are tumor suppressors that maintain genome integrity, at least in part, through HR.
